Hexose metabolism in Hymenobacter aquaticus

Class: Carbohydrate metabolism. Proteins placed by automatic annotation (unreviewed entries).

Member: aldose 1-epimerase (EC 5.1.3.3). Genes: E5K00_07265 (A0A4Z0Q7H3), E5K00_11625 (A0A4Z0Q8Q2)
  alpha-D-glucose = beta-D-glucose [RHEA:10264]
